Organism: Mycobacterium basiliense. Proteins placed by automatic annotation (unreviewed entries).

Sub-pathway: AMP from ADP
Step 1 of 1: adenylate kinase (EC 2.7.4.3). Genes: adk (MB901379_00931, A0A3S4FNV8)
  AMP + ATP = 2 ADP [RHEA:12973]

Sub-pathway: AMP from adenine
Step 1 of 1: adenine phosphoribosyltransferase (EC 2.4.2.7). Genes: apt (MB901379_01960, A0A447GD48)
  AMP + diphosphate = 5-phospho-alpha-D-ribose 1-diphosphate + adenine [RHEA:16609]

Pathway: AMP biosynthesis via salvage pathway (purine metabolism) in Mycobacterium basiliense.
